Quorum sensing - Chelatococcus daeguensis
KEGG pathway cdq02024
Organism: Chelatococcus daeguensis (Prokaryotes > Bacteria > Alphaproteobacteria > Chelatococcus)
Projected from a reference pathway through KEGG orthologs, so not all of it need apply to this organism.
Class: Cellular Processes > Cellular community - prokaryotes

Quorum sensing (QS) is a regulatory system that allows bacteria to share information about cell density and adjust gene expression accordingly. All QS bacteria produce and release chemical signal molecules called autoinducers (AIs) that increase in concentration as a function of cell density. The most commonly studied AIs belong to one of the following three categories: acylated homoserine lactones, also referred to as AI-1, used by Gram-negative bacteria; peptide signals, used by Gram-positive bacteria; and AI-2, used by both Gram-negative and Gram-positive bacteria. QS can be divided into at least 4 steps: production of AIs by the bacterial cell; release of AIs, either actively or passively, into the surrounding environment; recognition of AIs by specific receptors; and leading to changes in gene regulation once they exceed a threshold concentration. The processes controlled by QS include virulence, competence, conjugation, antibiotic production, motility, sporulation, and biofilm formation.

## Interactions and regulation (reference wiring, genes placed by orthology)
* Key: -> activation, -| inhibition, => induced expression, =| repressed expression, --- binding, -+- dissociation, ..> indirect effect, -/- lost interaction, ... state change.
* BOQ54_04505 [traI]/BOQ54_03250 [traI] is linked to BOQ54_04510 [traR] via N-(3-Oxooctanoyl)homoserine lactone
* BOQ54_04510 [traR] => BOQ54_04505 [traI]/BOQ54_03250 [traI]
* BOQ54_14210 [crp]/BOQ54_07675 [crp] => BOQ54_01465 [zur]

## Genes
* BOQ54_09455: RNA chaperone Hfq [K03666]
* BOQ54_09315: anthranilate synthase component I [K01657; EC 4.1.3.27]
* BOQ54_09310: aminodeoxychorismate/anthranilate synthase component II [K01658; EC 4.1.3.27]
* BOQ54_18735: hypothetical protein [K12990; EC 2.4.1.-]
* BOQ54_07065: 3-deoxy-7-phosphoheptulonate synthase [K01626; EC 2.5.1.54]
* BOQ54_12405: phenazine biosynthesis protein PhzF [K06998; EC 5.3.3.17]
* BOQ54_04505: hypothetical protein [K22955; EC 2.3.1.184]
* BOQ54_03250: hypothetical protein [K22955; EC 2.3.1.184]
* BOQ54_04510: hypothetical protein [K19732]
* BOQ54_17840: ABC transporter substrate-binding protein [K02055]
* BOQ54_05155: spermidine/putrescine ABC transporter substrate-binding protein [K02055]
* BOQ54_10080: spermidine/putrescine ABC transporter substrate-binding protein [K02055]
* BOQ54_19175: ABC transporter substrate-binding protein [K02055]
* BOQ54_17200: ABC transporter substrate-binding protein [K02055]
* BOQ54_17825: spermidine/putrescine ABC transporter permease [K02053]
* BOQ54_05140: polyamine ABC transporter permease [K02053]
* BOQ54_10100: ABC transporter permease [K02053]
* BOQ54_19165: ABC transporter permease [K02053]
* BOQ54_17210: spermidine/putrescine ABC transporter permease [K02053]
* BOQ54_17830: ABC transporter permease [K02054]
* BOQ54_05145: ABC transporter permease [K02054]
* BOQ54_10105: ABC transporter permease [K02054]
* BOQ54_19170: ABC transporter permease [K02054]
* BOQ54_17835: ABC transporter ATP-binding protein [K02052]
* BOQ54_05150: Fe3+/spermidine/putrescine ABC transporter ATP-binding protein [K02052]
* BOQ54_10110: Fe3+/spermidine/putrescine ABC transporter ATP-binding protein [K02052]
* BOQ54_19180: Fe3+/spermidine/putrescine ABC transporter ATP-binding protein [K02052]
* BOQ54_13385: branched chain amino acid ABC transporter substrate-binding protein [K01999]
* BOQ54_13525: amino acid ABC transporter substrate-binding protein [K01999]
* BOQ54_04205: ABC transporter substrate-binding protein [K01999]
* BOQ54_18095: ABC transporter permease [K01999]
* BOQ54_05215: amino acid ABC transporter substrate-binding protein [K01999]
* BOQ54_14185: ABC transporter permease [K01999]
* BOQ54_15465: amino acid-binding protein [K01999]
* BOQ54_00430: ABC transporter substrate-binding protein [K01999]
* BOQ54_11935: branched chain amino acid ABC transporter substrate-binding protein [K01999]
* BOQ54_01685: amino acid ABC transporter substrate-binding protein [K01999]
* BOQ54_13390: branched-chain amino acid ABC transporter permease LivH [K01997]
* BOQ54_13520: branched-chain amino acid ABC transporter permease [K01997]
* BOQ54_04210: branched-chain amino acid ABC transporter permease [K01997]
* BOQ54_18100: branched-chain amino acid ABC transporter permease [K01997]
* BOQ54_05205: branched-chain amino acid ABC transporter permease [K01997]
* BOQ54_14195: branched-chain amino acid ABC transporter permease [K01997]
* BOQ54_15460: branched-chain amino acid ABC transporter permease [K01997]
* BOQ54_00435: ABC transporter permease [K01997, K01998]
* BOQ54_11910: branched-chain amino acid ABC transporter permease LivH [K01997]
* BOQ54_01680: branched-chain amino acid ABC transporter permease [K01997]
* BOQ54_08065: hypothetical protein [K01997]
* BOQ54_15455: branched-chain amino acid ABC transporter ATP-binding protein [K01995, K01998]
* BOQ54_04215: ABC transporter [K01995, K01996, K01998]
* BOQ54_01675: branched-chain amino acid ABC transporter permease [K01998]
* BOQ54_13380: branched-chain amino acid ABC transporter permease [K01998]
* BOQ54_13515: branched-chain amino acid ABC transporter permease [K01998]
* BOQ54_18105: branched-chain amino acid ABC transporter permease [K01998]
* BOQ54_05210: branched-chain amino acid ABC transporter permease [K01998]
* BOQ54_14190: branched-chain amino acid ABC transporter permease [K01998]
* BOQ54_11915: branched-chain amino acid ABC transporter permease [K01998]
* BOQ54_01670: ABC transporter ATP-binding protein [K01995]
* BOQ54_13510: ABC transporter ATP-binding protein [K01995]
* BOQ54_18085: ABC transporter ATP-binding protein [K01995]
* BOQ54_05200: ABC transporter ATP-binding protein [K01995]
* BOQ54_14200: ABC transporter ATP-binding protein [K01995]
* BOQ54_11920: ABC transporter ATP-binding protein [K01995]
* BOQ54_00440: ABC transporter ATP-binding protein [K01995]
* BOQ54_00445: ABC transporter ATP-binding protein [K01996]
* BOQ54_01665: ABC transporter ATP-binding protein [K01996]
* livF (BOQ54_13505): branched-chain amino acid ABC transporter ATP-binding protein [K01996]
* BOQ54_18090: ABC transporter ATP-binding protein [K01996]
* BOQ54_05220: ABC transporter ATP-binding protein [K01996]
* BOQ54_14180: ABC transporter ATP-binding protein [K01996]
* livF (BOQ54_15450): branched-chain amino acid ABC transporter ATP-binding protein [K01996]
* BOQ54_11925: ABC transporter ATP-binding protein [K01996]
* BOQ54_13035: long-chain fatty acid--CoA ligase [K01897; EC 6.2.1.3]
* BOQ54_05225: long-chain fatty acid--CoA ligase [K01897; EC 6.2.1.3]
* BOQ54_14205: long-chain fatty acid--CoA ligase [K01897; EC 6.2.1.3]
* BOQ54_14210: Crp/Fnr family transcriptional regulator [K10914]
* BOQ54_07675: cyclic nucleotide-binding protein [K10914]
* BOQ54_01465: transcriptional repressor [K09823]
* BOQ54_13400: GTP cyclohydrolase [K01497; EC 3.5.4.25]
* BOQ54_13405: deaminase [K11752; EC 3.5.4.26, 1.1.1.193]
* BOQ54_08105: riboflavin biosynthesis protein RibD [K11752; EC 3.5.4.26, 1.1.1.193]
* BOQ54_16260: ABC transporter substrate-binding protein [K15580]
* BOQ54_16265: ABC transporter [K15581]
* BOQ54_16270: peptide ABC transporter permease [K15582]
* BOQ54_16275: microcin ABC transporter ATP-binding protein [K10823, K15583]
* BOQ54_17685: ABC transporter substrate-binding protein [K02035]
* BOQ54_16955: ABC transporter substrate-binding protein [K02035]
* BOQ54_08455: peptide ABC transporter substrate-binding protein [K02035]
* BOQ54_08530: peptide ABC transporter substrate-binding protein [K02035]
* BOQ54_17630: peptide ABC transporter substrate-binding protein [K02035]
* BOQ54_17920: peptide ABC transporter [K02035]
* BOQ54_14820: ABC transporter substrate-binding protein [K02035]
* BOQ54_06335: ABC transporter substrate-binding protein [K02035]
* BOQ54_11000: ABC transporter substrate-binding protein [K02035]
* BOQ54_02970: peptide ABC transporter [K02035]
* BOQ54_01125: ABC transporter substrate-binding protein [K02035]
* BOQ54_06330: ABC transporter permease [K02033]
* BOQ54_16960: ABC transporter permease [K02033]
* BOQ54_08450: ABC transporter permease [K02033]
* BOQ54_08525: ABC transporter permease [K02033]
* BOQ54_17625: ABC transporter permease [K02033]
* BOQ54_17680: ABC transporter permease [K02033]
* BOQ54_17925: ABC transporter permease [K02033]
* BOQ54_14825: peptide ABC transporter permease [K02033]
* BOQ54_10995: peptide ABC transporter [K02033]
* BOQ54_02965: peptide ABC transporter [K02033]
* BOQ54_01130: ABC transporter permease [K02033]
* BOQ54_16965: DNA-directed RNA polymerase subunit alpha [K02034]
* BOQ54_08445: peptide ABC transporter permease [K02034]
* BOQ54_08520: peptide ABC transporter permease [K02034]
* BOQ54_17620: ABC transporter permease [K02034]
* BOQ54_17675: ABC transporter permease [K02034]
* BOQ54_17930: peptide ABC transporter [K02034]
* BOQ54_14830: D-ala-D-ala transporter subunit [K02034]
* BOQ54_06325: peptide ABC transporter permease [K02034]
* BOQ54_10990: peptide ABC transporter permease [K02034]
* BOQ54_02960: peptide ABC transporter permease [K02034]
* BOQ54_01135: ABC transporter permease [K02034]
* BOQ54_16970: ABC transporter [K02031, K02032]
* BOQ54_08460: ABC transporter ATP-binding protein [K02031, K02032]
* BOQ54_17615: ABC transporter ATP-binding protein [K02031, K02032]
* BOQ54_06320: ABC transporter ATP-binding protein [K02031]
* BOQ54_01140: methionine ABC transporter ATP-binding protein [K02031]
* dppD (BOQ54_02955): dipeptide ABC transporter ATP-binding protein DppD [K02031]
* BOQ54_08515: methionine ABC transporter ATP-binding protein [K02031]
* dppD (BOQ54_17665): dipeptide ABC transporter ATP-binding protein DppD [K02031]
* BOQ54_17935: ABC transporter ATP-binding protein [K02031]
* BOQ54_14835: peptide ABC transporter ATP-binding protein [K02031]
* BOQ54_02950: peptide ABC transporter ATP-binding protein [K02032]
* BOQ54_06315: ABC transporter ATP-binding protein [K02032]
* BOQ54_14840: ABC transporter ATP-binding protein [K02032]
* BOQ54_17670: dipeptide/oligopeptide/nickel ABC transporter ATP-binding protein [K02032]
* BOQ54_01145: ABC transporter ATP-binding protein [K02032]
* BOQ54_03565: tagatose-bisphosphate aldolase [K01635; EC 4.1.2.40]
* BOQ54_01380: membrane protein insertase YidC [K03217]
* BOQ54_11515: preprotein translocase subunit SecE [K03073]
* BOQ54_09330: preprotein translocase subunit SecG [K03075]
* BOQ54_11340: preprotein translocase subunit SecY [K03076]
* BOQ54_10340: preprotein translocase subunit YajC [K03210]
* BOQ54_00640: preprotein translocase subunit SecA [K03070; EC 7.4.2.8]
* BOQ54_02330: signal recognition particle-docking protein FtsY [K03110]
* BOQ54_00810: protein-export chaperone SecB [K03071]
* BOQ54_03925: signal recognition particle protein [K03106; EC 3.6.5.4]

## Compounds on the reference map, across all species
Oxygen; Orthophosphate; Sulfate; Succinate semialdehyde; 4-Aminobutanoate; L-Noradrenaline; L-Adrenaline; L-Fucose; N-Butyryl-L-homoserine lactone; N-(3-Oxooctanoyl)homoserine lactone; N-Heptanoylhomoserine lactone; N-(3-Hydroxy-7-cis-tetradecenoyl)homoserine lactone; 2-Heptyl-3-hydroxy-quinolone; AI-2; 3',5'-Cyclic diGMP; CAI-1; N-Acyl-L-homoserine lactone; cis-11-Methyl-2-dodecenoic acid; 2-Heptyl-4(1H)-quinolone; N-(4-Coumaroyl)-L-homoserine lactone; (4S)-4-Hydroxy-5-phosphooxypentane-2,3-dione; N-(3-Hydroxybutanoyl)-L-homoserine lactone; N-Hexanoyl-L-homoserine lactone; N-(3-Oxohexanoyl)-L-homoserine lactone; N-Octanoyl-L-homoserine lactone; N-3-Hydroxyoctanoyl-L-homoserine lactone; N-3-Oxo-dodecanoyl-L-homoserine lactone; cis-2-Dodecenoic acid; AIP-1; CSP; CSP; Blp; SHP2; SHP3; cCF10; iCF10; cAD1; iAD1; ComX pheromone; PhrA pentapeptide; PhrC pentapeptide; PhrE pentapeptide; PhrF pentapeptide; PhrG pentapeptide; PhrH pentapeptide; PhrK pentapeptide; NprX peptide; PapR peptide; AIP-2; AIP-3; AIP-4; AgrD peptide; AgrD1 peptide; GBAP; R-THMF

## Related pathways
* Phenazine biosynthesis; Flagellar assembly
